A KEGG organism pathway
Organism: Pedobacter gandavensis (Prokaryotes > Bacteria > Bacteroidota > Pedobacter)
Derived from the reference map by orthology, which does not show that the pathway is active here.

## Reactions
  Cyclohexane-1-carboxylate => trans-4-Hydroxycyclohexanecarboxylate. Cyclohexane-1-carboxylate + 2 Reduced ferredoxin + Oxygen + 2 H+ <=> trans-4-Hydroxycyclohexanecarboxylate + 2 Oxidized ferredoxin + H2O (R13327, EC 1.14.15.40). Catalysed by ferredoxin, 2Fe-2S: QG516_09705, QG516_13905.
  3-Oxoadipyl-CoA => Succinyl-CoA + Acetyl-CoA. Succinyl-CoA + Acetyl-CoA <=> CoA + 3-Oxoadipyl-CoA (R00829, EC 2.3.1.16). Catalysed by acetyl-CoA acyltransferase: QG516_12380.
  3-Hydroxypimeloyl-CoA => 3-Oxopimeloyl-CoA. 3-Hydroxypimeloyl-CoA + NAD+ <=> 3-Oxopimeloyl-CoA + NADH + H+ (R05305, EC 1.1.1.35). Catalysed by 3-hydroxyacyl-CoA dehydrogenase: QG516_12385.
  3-Oxopimeloyl-CoA => Glutaryl-CoA. 3-Oxopimeloyl-CoA + CoA <=> Glutaryl-CoA + Acetyl-CoA (R05586, EC 2.3.1.16). Catalysed by acetyl-CoA acyltransferase: QG516_12380.
  Glutaryl-CoA => Crotonoyl-CoA. Glutaryl-CoA + Electron-transferring flavoprotein <=> Crotonoyl-CoA + Reduced electron-transferring flavoprotein + CO2 (R02488, EC 1.3.8.6). Catalysed by glutaryl-CoA dehydrogenase: QG516_24450.
  (S)-3-Hydroxybutanoyl-CoA => Acetoacetyl-CoA. (S)-3-Hydroxybutanoyl-CoA + NADP+ <=> Acetoacetyl-CoA + NADPH + H+ (R01976, EC 1.1.1.157). Catalysed by 3-hydroxybutyryl-CoA dehydrogenase: QG516_06030.
  Acetoacetyl-CoA => Acetyl-CoA. 2 Acetyl-CoA <=> CoA + Acetoacetyl-CoA (R00238, EC 2.3.1.16, 2.3.1.9). Catalysed by acetyl-CoA C-acetyltransferase: QG516_07940; acetyl-CoA acyltransferase: QG516_12380.

Name of this pathway: Benzoate degradation - Pedobacter gandavensis
KEGG pathway pgj00362
Class: Metabolism > Xenobiotics biodegradation and metabolism
